MapMan bin: Phytohormone action > auxin > transport
Species: Populus trichocarpa
Database: MapMan bin assignment (PLAZA 5.0)
Identifier: 11.2.4
Parent bin: Phytohormone action > auxin
Child terms with annotated genes: Phytohormone action > auxin > transport > polar auxin transport (17); Phytohormone action > auxin > transport > auxin efflux transporter (PILS) (14); Phytohormone action > auxin > transport > auxin efflux transporter (ABCB19) (1)

Phytohormone action > auxin > transport > polar auxin transport (17):
- LOC7486726 (probable auxin efflux carrier component 1c)
- LOC7462016 (auxin efflux carrier component 3)
- LOC7464092 (probable auxin efflux carrier component 1b)
- LOC7488396 (auxin efflux carrier component 3)
- LOC18107295 (probable auxin efflux carrier component 8)
- LOC7470539 (auxin efflux carrier component 2)
- LOC7492445 (auxin efflux carrier component 6)
- LOC18104243 (auxin efflux carrier component 5)
- LOC7484052 (auxin efflux carrier component 2)
- LOC18096183 (auxin efflux carrier component 6)
- LOC7479666 (probable auxin efflux carrier component 1b)
- LOC7463049 (probable auxin efflux carrier component 8)
- LOC7475532 (auxin efflux carrier component 3)
- LOC7454701 (protein kinase PINOID 2)
- LOC7459217 (auxin efflux carrier component 5)
- LOC18107359 (auxin transport protein BIG)
- LOC7474822 (probable auxin efflux carrier component 1c)

Phytohormone action > auxin > transport > auxin efflux transporter (PILS) (14):
- LOC18094016 (protein PIN-LIKES 3)
- LOC18096007 (protein PIN-LIKES 3)
- LOC18096008 (protein PIN-LIKES 3)
- LOC18097010 (protein PIN-LIKES 3)
- LOC18097596 (protein PIN-LIKES 2)
- LOC18099417 (protein PIN-LIKES 2)
- LOC18100030 (protein PIN-LIKES 6)
- LOC7454997 (protein PIN-LIKES 3)
- LOC7474545 (protein PIN-LIKES 3)
- LOC7475540 (protein PIN-LIKES 2)
- LOC7480449 (protein PIN-LIKES 7)
- LOC7482620 (protein PIN-LIKES 6)
- LOC7488388 (protein PIN-LIKES 2)
- LOC7489056 (protein PIN-LIKES 3)

Phytohormone action > auxin > transport > auxin efflux transporter (ABCB19) (1):
LOC7495965
